A KEGG organism pathway
Organism: Brevundimonas albigilva (Prokaryotes > Bacteria > Alphaproteobacteria > Brevundimonas)
The steps and any description are KEGG's general ones. This genome's genes are matched to them by orthology.

Reactions
  Geranylgeranyl diphosphate => Prephytoene diphosphate. 2 Geranylgeranyl diphosphate <=> Diphosphate + Prephytoene diphosphate (R02065, EC 2.5.1.32). Catalysed by 15-cis-phytoene synthase: M8231_08995.
  Prephytoene diphosphate => 15-cis-Phytoene. Prephytoene diphosphate <=> Diphosphate + 15-cis-Phytoene (R04218, EC 2.5.1.32). Catalysed by 15-cis-phytoene synthase: M8231_08995.
  Prephytoene diphosphate => 15-cis-Phytoene. Prephytoene diphosphate <=> all-trans-Phytoene + Diphosphate (R07270, EC 2.5.1.32). Catalysed by 15-cis-phytoene synthase: M8231_08995.

Name of this pathway: Carotenoid biosynthesis - Brevundimonas albigilva
KEGG pathway balb00906
Class: Metabolism > Metabolism of terpenoids and polyketides
